# Multi-process regulation > Rop-GTPase regulatory system > RopGEF guanine nucleotide exchange factor activities

Organism: Quercus lobata
Source: MapMan bin assignment (PLAZA 5.0)

Multi-process regulation > Rop-GTPase regulatory system > RopGEF guanine nucleotide exchange factor activities > exchange factor (PRONE) (10):
- LOC115975674 (rho guanine nucleotide exchange factor 8-like)
- ROPGEF3 (RHO guanyl-nucleotide exchange factor 3)
- LOC115968766 (rop guanine nucleotide exchange factor 1)
- ROPGEF14 (RHO guanyl-nucleotide exchange factor 14)
- LOC115952634 (rop guanine nucleotide exchange factor 7)
- LOC115975681 (rho guanine nucleotide exchange factor 8-like)
- ROPGEF12 (RHO guanyl-nucleotide exchange factor 12)
- QL11p053264
- QL02p013440
- ROPGEF5 (ROP guanine nucleotide exchange factor 5)

Multi-process regulation > Rop-GTPase regulatory system > RopGEF guanine nucleotide exchange factor activities > exchange factor (DHR2) (2):
QL04p085812, SPK1

Multi-process regulation > Rop-GTPase regulatory system > RopGEF guanine nucleotide exchange factor activities > exchange factor (SWAP70) (2):
QL08p045042, LOC115973103

Identifier: 27.4.3
Parent bin: Multi-process regulation > Rop-GTPase regulatory system
Child terms with annotated genes: Multi-process regulation > Rop-GTPase regulatory system > RopGEF guanine nucleotide exchange factor activities > exchange factor (PRONE) (10); Multi-process regulation > Rop-GTPase regulatory system > RopGEF guanine nucleotide exchange factor activities > exchange factor (DHR2) (2); Multi-process regulation > Rop-GTPase regulatory system > RopGEF guanine nucleotide exchange factor activities > exchange factor (SWAP70) (2)
